Organism: Strigamia maritima. Proteins placed by automatic annotation (unreviewed entries).

Sub-pathway: L-cysteine from L-homocysteine and L-serine
Step 1 of 2: cystathionine beta-synthase (EC 4.2.1.22). Genes: SMAR008187 (T1J3M0)
  L-homocysteine + L-serine = L,L-cystathionine + H2O [RHEA:10112]

Not placed at a step:
Other members. Genes: SMAR015360 (T1JND1)

Pathway: L-cysteine biosynthesis (amino-acid biosynthesis) in Strigamia maritima.
